Target: H2aj
Organism: Mus musculus (translated from human by orthology)
Identifier: Q8R1M2
Protein name: Histone H2A.J

Regulation collected from pathway and interaction resources:
1. Atm (Serine-protein kinase ATM) activates H2aj [BEL-Large-Corpus, HINT, HPRD, HPRD-phos, NetworKIN, PhosphoPoint, PhosphoSite, REACH, RLIMS-P, SIGNOR, SPIKE, Sparser, Wang, iPTMnet, phosphoELM; PMID 11571274, 11893489, 22184063, 22451927, 9488723, 20068231, 17570479, 11879731, 14504478, 14643438, 15138496, 15177039, 15178448, 15279774, 15286739, 15603757, 16426903, 16650810, 16760673, 16997395, 17690115, 17931678, 18158901, 18248856, 18413980, 18471973, 19014481, 19049966, 19059218, 19230794, 19473884, 19591958, 19647519, 19781914, 19895790, 20165693, 20192759, 20205745, 20368801, 20454618, 20460517, 20461094, 20471486, 20488183, 20495376, 20542002, 20580718, 20613862, 20637859, 20684759, 20703100, 20847938, 20860841, 20865059, 20923785, 20971043, 20976184, 21148072, 21188122, 21283714, 21348461, 21690091, 21693595, 21727091, 21787120, 21930799, 22028490, 22192883, 22205726, 22224778, 22237206, 22247744, 22531632, 22559321, 22761798, 22761813, 22768044, 22819196, 22962268, 22972376, 23050241, 23107892, 23166506, 23169233, 23202908, 23227178, 23269287, 23343929, 23355489, 23382699, 23386996, 23678292, 23686238, 23742011, 23772364, 23845989, 23847653, 23891287, 23906020, 23972723, 23977391, 24244154, 24378750, 24480460, 24490130, 24651472, 24688021, 24726884, 24793032, 24893124, 25093845, 25218945, 25249630, 25264544, 25269479, 25287622, 25349305, 25512053, 25661368, 25691887, 25706399, 25742493, 25827888, 25845889, 25847270, 25852739, 26019182, 26045162, 26073471, 26113859, 26295265, 26314960, 26317467, 26391293, 26416514, 26504743, 26512707, 26671524, 26700820, 26711340, 26760771, 26855420, 26860083, 26906421, 26941327, 27135971, 27149854, 27164092, 27310012, 27332952, 27388041, 27410735, 27431324, 27442013, 27455285, 27458206, 27550454, 27752097, 27780918, 27845910, 27919340, 28009280, 28099474, 28124509, 28239143, 28259974, 28365319, 28431265, 28544233, 28587922, 28671946, 28764946, 28790385, 28797244, 28855246, 28943310, 28961555, 29048667, 29163809, 29198440, 29386061, 29434792, 29584802, 29641431, 29794999, 29843366, 30013081, 30036566, 30065307, 30154456, 30197789, 30234015, 30250201, 30515174, 30533199, 30723510, 30735199, 30813936, 30886146, 30911370, 31011293, 31164001, 31362659, 31428617, 31471531, 31534369, 31601046, 31729360, 31861721, 31878273, 31882844, 31937549, 32052028, 32071713, 32085582, 32166000, 32218198, 32232336, 32245070, 32246795, 32257110, 32357578, 32537488, 32560563, 32570816, 32635356, 32696030, 32906746, 33167404, 33322336, 33406426, 33505972, 33514509, 33673439, 33731502, 33737606, 33963177, 33993200, 34094980, 34200264, 34268251, 34440406, 34728620, 35031618, 35094335, 16531125, 18285803, 16858402, 17525332]
2. Prkdc (DNA-dependent protein kinase catalytic subunit) activates H2aj [BioGRID, HINT, HPRD, NetworKIN, PhosphoSite, REACH, RLIMS-P, SIGNOR, SPIKE, Sparser, phosphoELM; PMID 14627815, 20356835, 15613478, 18406329, 20085707, 22184063, 17570479, 10477747, 10734083, 12607005, 12692309, 12766154, 12907603, 15289343, 15604242, 15610743, 16039583, 16061642, 16148027, 16377563, 16673875, 16788066, 16820894, 16861886, 16935931, 17210576, 17412408, 17525342, 17723002, 18438399, 18454178, 18758438, 19049966, 19268590, 19305155, 19321613, 19531483, 20116089, 20118229, 20157519, 20224553, 20488183, 20609246, 20703100, 20713529, 21151168, 21389100, 21690091, 23185622, 23653357, 23671119, 23891091, 24253929, 25070753, 25487737, 25690891, 25699710, 26438602, 26748709, 26960975, 26976643, 27738310, 27813335, 28790110, 29221122, 30573684, 33691101, 33731502, 33863809, 33945602, 33986864, 34282773, 34429760, 34504648, 34716195, 34937945, 9488723, 17923115, 19014481, 19781914, 20192759, 20205745, 20368801, 20461094, 20493860, 21283714, 21514376, 21930799, 22192883, 22819196, 22972376, 23166506, 23355489, 23678292, 23916969, 23972723, 24893124, 25072018, 25168287, 25269479, 26314960, 26578593, 27332952, 27551505, 27919340, 30735199, 33167404, 33673439, 23620287, 18157161]
3. Atr activates H2aj [ACSN, REACH, RLIMS-P, SIGNOR, SPIKE, Sparser, Wang; PMID 11877377, 15459660, 15798197, 17102137, 17116885, 17296725, 17303408, 17384638, 17582221, 18677104, 19282663, 19622404, 19772495, 19793801, 9488723, 14643438, 15975956, 16650810, 17690115, 18158901, 18471973, 18663141, 19647519, 19781914, 19875294, 20165693, 20205745, 20368801, 20461094, 20471486, 20542002, 20613862, 20847938, 20860841, 20976184, 21148072, 21283714, 21787120, 22002605, 22192883, 22224778, 22247744, 22360685, 22531632, 22545090, 22819196, 23107892, 23166506, 23443128, 23754961, 24813610, 24893124, 25247188, 25249630, 25438756, 25852739, 26019182, 27077811, 27149854, 27164092, 27332952, 27431324, 27442013, 27715493, 27919340, 28797244, 29114052, 29163782, 29584802, 29843366, 30013081, 30036566, 30384048, 30735199, 31937549, 32121034, 32166000, 32245070, 32635356, 32950644, 33167404, 33322336, 33514509, 33963177, 34200264, 12919958]
4. Bub1 acts on H2aj [PhosphoSite, SIGNOR, Sparser, iPTMnet; PMID 19965387, 21646403, 21658950, 21723127, 22071147, 22099307, 22101327, 22201785, 22357620, 23071153, 23175282, 23209306, 23746640, 24055156, 24616220, 25308863, 25452306, 25854549, 26190260, 26347137, 26399325, 26658523, 26705896, 26885717, 27082996, 27116032, 27325791, 27325792, 28387373, 29483514, 29971233, 30212568, 30242288, 32028528, 32035037, 32245090, 32406506]
5. Gm28043 activates H2aj [ACSN, HINT, SIGNOR, SPIKE, Wang; PMID 12607003, 15279786, 15459660, 17303408, 17660363, 18001825, 18006705, 18583988, 18590585, 18678709, 18678890, 19203579, 19772495, 7575488, 9407949, 21706008, 22980979, 26507658, 28525740, 18001824, 20551964]
6. Rnf8 (E3 ubiquitin-protein ligase RNF8) activates H2aj [ACSN, HINT, SIGNOR, SPIKE, Wang; PMID 12607003, 15279786, 15459660, 17303408, 17660363, 18001825, 18006705, 18583988, 18590585, 18678709, 18678890, 19203579, 19772495, 7575488, 9407949, 21706008, 22980979, 26507658, 28525740, 18001824, 20551964]
7. Baz1b (Tyrosine-protein kinase BAZ1B) activates H2aj [ACSN, HINT, PhosphoSite, REACH, RLIMS-P, SIGNOR, SPIKE, Sparser, iPTMnet; PMID 19092802, 19234442, 32518374, 26628370, 31151422, 34711990, 19707781, 20823147, 21326359, 22971774, 25979708, 26941327, 27220480, 27449264, 30013081, 31045206]
8. Brca1 (Breast cancer type 1 susceptibility protein homolog) activates H2aj [BioGRID, HINT, HPRD, IntAct, SPIKE, Wang; PMID 25131202, 11927591, 12419185, 12485996, 19916563, 22193777, 25355358, 29180510, 29367421, 32092106, 33589814, 34321665, 37633270, 18001824, 18001825, 17145710]
9. Rnf168 activates H2aj [BioGRID, HINT, SIGNOR, SPIKE; PMID 22492721, 31376412, 31533041, 19203578, 19500350, 22980979, 24518117, 27153538, 27345151, 31501315, 33022275, 33710666, 36331508, 38242129, 18443409, 19342239]
10. Nbn (Nibrin) acts on H2aj [HINT, HPRD, IntAct, REACH, SPIKE, Wang; PMID 11110662, 12419185, 15733840, 16377563, 18583988, 23145133, 18001824, 18001825, 22157895, 22565321, 23380594, 26147969, 30533199, 31570834, 17145710]
11. Mdc1 acts on H2aj [BioGRID, DIP, HINT, HPRD, IntAct, LMPID, Lit-BM-17, REACH, SPIKE, Wang; PMID 23620287, 19234442, 20159462, 21293379, 12607005, 16377563, 18583988, 21622030, 14519663, 18001824, 18001825, 15201865, 21676867, 26928355]
12. Dcaf1 (DDB1- and CUL4-associated factor 1) acts on H2aj [PhosphoSite; PMID 20929775, 22071147, 22099307, 23746640, 24055156, 24344188, 26190260, 27716482, 30112853, 30523151, 34312968, 34925867]
13. Mre11 (Double-strand break repair protein MRE11) acts on H2aj [HINT, HPRD, IntAct, REACH, SPIKE, Wang; PMID 12419185, 16377563, 18583988, 19234442, 22157895, 30533199, 31570834, 17145710]
14. Ppp2ca (Serine/threonine-protein phosphatase 2A catalytic subunit alpha isoform) acts on H2aj [ACSN, DEPOD; PMID 10921877, 12370081, 16310392, 16885030, 16916641, 19890961, 21159657, 21376459]
15. Ppp2cb (Serine/threonine-protein phosphatase 2A catalytic subunit beta isoform) acts on H2aj [ACSN, DEPOD; PMID 10921877, 12370081, 16310392, 16885030, 16916641, 19890961, 21159657, 21376459]
16. Bmi1 (Polycomb complex protein BMI-1) activates H2aj [BioGRID, HINT, InnateDB, SIGNOR; PMID 21383063, 27832544, 29386386, 33589814, 34316702, 24457600, 26633535]
17. Rnf2 (E3 ubiquitin-protein ligase RING2) activates H2aj [HINT, SPIKE; PMID 16714294, 16943429, 20351251, 21772249, 25470042, 25519132, 16702407]
18. Eya1 (Protein phosphatase EYA1) inhibits H2aj [ACSN, BioGRID, DEPOD, HINT, Reactome, SIGNOR, Sparser; PMID 19234442, 19351884, 27795300, 20965415, 30013081]
19. Jmjd6 (Bifunctional arginine demethylase and lysyl-hydroxylase JMJD6) acts on H2aj [PhosphoSite, REACH, Sparser; PMID 30185813, 31736361, 31961032, 33574926, 33868269]
20. Mapk8 activates H2aj [ACSN, BioGRID, HINT, REACH, SIGNOR, SPIKE, iPTMnet; PMID 16818236, 19234442, 19530246, 17145805, 22972376]
21. Rad50 acts on H2aj [HINT, REACH, Wang; PMID 16377563, 18583988, 19234442, 30533199, 31570834]
22. Vrk1 (Serine/threonine-protein kinase VRK1) activates H2aj [HINT, PhosphoSite, REACH, RLIMS-P, SIGNOR, Sparser; PMID 35390161, 25923214, 29679095, 30036566, 34195200]
23. Pkm (Pyruvate kinase PKM) acts on H2aj [REACH, SPIKE, Sparser; PMID 29312595, 33292198, 33834022, 20000738]
24. Eya3 activates (majority of sources) or inhibits H2aj [ACSN, DEPOD, Reactome, SIGNOR, SPIKE; PMID 19234442, 19351884, 20965415]
25. Mapk9 (Mitogen-activated protein kinase 9) activates H2aj [ACSN, SIGNOR, iPTMnet; PMID 16818236, 19234442, 18158901]
26. Ppm1d (Protein phosphatase 1D) inhibits H2aj [ACSN, BioGRID, DEPOD, HINT, SIGNOR, SPIKE; PMID 20101220, 20118229, 20460517]
27. Ppm1g (Protein phosphatase 1G) acts on H2aj [DEPOD, HINT; PMID 17074886, 33961781, 35271311]
28. Rcc1 (Regulator of chromosome condensation) acts on H2aj [HPRD, REACH, SPIKE; PMID 11375490, 26864624, 16189514]
29. Aifm1 acts on H2aj [REACH, SPIKE; PMID 22972376, 20000738]
30. Csnk2a1 (Casein kinase II subunit alpha) acts on H2aj [PhosphoSite; PMID 25252977, 34532094]
31. Eya2 (Protein phosphatase EYA2) activates H2aj [Reactome, SPIKE; PMID 19234442, 19351884]
32. Ppp4c (Serine/threonine-protein phosphatase 4 catalytic subunit) inhibits H2aj [DEPOD, Wang; PMID 18614045, 18758438]
33. Rps6ka3 (Ribosomal protein S6 kinase alpha-3) activates H2aj [PhosphoSite, REACH, RLIMS-P, SIGNOR, Sparser; PMID 21224359, 33574926]
34. Stk4 (Serine/threonine-protein kinase 4) activates H2aj [HPRD, PhosphoSite, REACH, RLIMS-P, SIGNOR, Sparser, phosphoELM; PMID 20921231, 22972376]
35. Trpm6 (Transient receptor potential cation channel subfamily M member 6) inhibits H2aj [PhosphoSite, SIGNOR; PMID 15010469, 16319397]
36. Ube2n (Ubiquitin-conjugating enzyme E2 N) activates (majority of sources) or inhibits H2aj [SIGNOR, SPIKE, Wang; PMID 18077395, 17709392]
37. Akp3 acts on H2aj [DEPOD; PMID 6167574]
38. Alpg (Alkaline phosphatase, germ cell type) acts on H2aj [DEPOD; PMID 6167574]
39. Alpi acts on H2aj [DEPOD; PMID 6167574]
40. Alpl (Alkaline phosphatase, tissue-nonspecific isozyme) acts on H2aj [DEPOD; PMID 6167574]
41. Brcc3 (Lys-63-specific deubiquitinase BRCC36) inhibits H2aj [SIGNOR; PMID 20656690]
42. Dzip3 activates H2aj [SIGNOR; PMID 18206970]
43. Ep300 (Histone acetyltransferase p300) activates H2aj [SPIKE; PMID 20488183]
44. Kdm4c (Lysine-specific demethylase 4C) inhibits H2aj [SIGNOR; PMID 29207681]
45. Ppp1ca (Serine/threonine-protein phosphatase PP1-alpha catalytic subunit) acts on H2aj [DEPOD, HPRD; PMID 12926989]
46. Ppp1cb (Serine/threonine-protein phosphatase PP1-beta catalytic subunit) acts on H2aj [DEPOD; PMID 12926989]
47. Ppp1cc (Serine/threonine-protein phosphatase PP1-gamma catalytic subunit) acts on H2aj [DEPOD; PMID 12926989]
48. Ppp6c (Serine/threonine-protein phosphatase 6 catalytic subunit) acts on H2aj [DEPOD; PMID 20065038]
49. Rps6ka5 (Ribosomal protein S6 kinase alpha-5) activates H2aj [HPRD, PhosphoPoint, PhosphoSite, SIGNOR, Wang, iPTMnet, phosphoELM; PMID 15010469]
50. Signalling regulators without a cited paper, each activates H2aj: E2f1, Hdac1, Hdac10, Hdac11, Hdac2, Hdac3, Hdac4, Hdac5, Hdac6, Hdac7, Hdac8, Hdac9 [Wang]
51. Pou2f1 induces transcription of H2aj [ExTRI, NTNU.Curated, RegNetwork, TRED, TRRUST, DoRothEA confidence D; PMID 10064132, 12887926, 1469070, 18682386, 2007132, 7646519, 8645173]
52. Gli2 (Transcription activator GLI2) represses transcription of H2aj [TFactS, TRRUST, DoRothEA confidence D; PMID 14691458, 21860067]
53. Myc (Myc proto-oncogene protein) induces transcription of H2aj [HTRI, HTRIdb, RegNetwork, TRED, DoRothEA confidence D; PMID 12747840, 18414489]
54. Ar (Androgen receptor) regulates transcription of H2aj [HTRIdb; PMID 20610535]
55. E2f4 (Transcription factor E2F4) induces transcription of H2aj [ARACNe-GTEx, ENCODE-proximal, HTRI, HTRIdb, PAZAR, ReMap, RegNetwork, TRED, DoRothEA confidence C; PMID 11799066]
56. Foxp3 (Forkhead box protein P3) regulates transcription of H2aj [HTRIdb; PMID 20554955]
57. Gli1 (Transcription activator GLI1) represses transcription of H2aj [TRRUST, DoRothEA confidence D; PMID 21860067]
58. Hif1a (Hypoxia-inducible factor 1-alpha) regulates transcription of H2aj [HTRIdb; PMID 19828020]
59. Rbl1 (Retinoblastoma-like protein 1) represses transcription of H2aj [TRRUST; PMID 8628255]
60. Phosphorylation at Ser2 by Rps6ka5 [HPRD, KEA, PhosphoSite, SIGNOR, phosphoELM; PMID 15010469]; Trpm6 [PhosphoSite]
61. Ubiquitination at Lys14 by Rnf168 [SIGNOR; PMID 22980979]
62. Phosphorylation at Ser17 by Rps6ka3 [PhosphoSite, REACH, RLIMS-P, SIGNOR; PMID 21224359]
63. Phosphorylation at Tyr40 by Jmjd6 [PhosphoSite, REACH, Sparser; PMID 31961032, 33574926, 33868269]
64. Phosphorylation at Tyr58 by Csnk2a1 [PhosphoSite]
65. Monoubiquitination at Lys119 by Dzip3 [SIGNOR; PMID 18206970]
66. Phosphorylation at Thr121 by Bub1 [PhosphoSite, SIGNOR, Sparser; PMID 19965387, 21646403, 21658950, 21723127, 22071147, 22099307, 22101327, 22201785, 22357620, 23071153, 23175282, 23209306, 23746640, 24055156, 24616220, 25308863, 25452306, 25854549, 26190260, 26347137, 26399325, 26658523, 26705896, 26885717, 27082996, 27116032, 27325791, 27325792, 28387373, 29483514, 29971233, 30212568, 30242288, 32028528, 32035037, 32245090, 32406506]; Vrk1 [PhosphoSite, Sparser; PMID 29679095]; Dcaf1 [PhosphoSite]
67. Binding partners, no direction known: Alg9 [HPRD, SPIKE; PMID 14519663, 16189514]; App [HINT, InnateDB; PMID 21244100, 21832049]; Bap1 [BioGRID, HINT; PMID 20436459, 30349006, 36754982, 37556531, 26416890, 26739236, 35637285, 36991118]; Brpf1 [HINT, Lit-BM-17; PMID 25281266]; Calm1 [HINT, Lit-BM-17, SPIKE; PMID 16522924, 20000738]; H2aj [HINT, HPRD; PMID 14519663, 16377563, 31848352]; H2bc12 [DIP, HINT, IntAct; PMID 20498094, 21636898, 21743476, 21812398, 24251097, 25408271, 26446621, 26573481, 26607036, 26694698, 26779285, 26837048, 27016736, 27181506, 27358293, 27419055, 28139742, 28374988, 28408607, 28534629, 29146919, 29269420, 29643506, 30053102, 30287617, 30392928, 30718488, 30733384, 31127102, 31142837, 31478581, 31588924, 31711756, 31722422, 31848352, 32327602, 32912999, 32958761, 33051594, 33141820, 33238161, 33463726, 33574035, 33580188, 33590100, 33961781, 34321665, 34354236, 34919819, 35754730, 35981082, 36435862, 36714865, 36801613, 37058572, 37120012, 37407816, 37460559, 37718728, 37757444, 37981206, 38191828, 38242129, 38509361]; H2bc14 [HINT, Wang; PMID 24526689, 35271311, 37327775, 38267599]; H2bc18 [HINT, Wang; PMID 24526689, 35271311, 37327775, 38267599]; H2bc21 [DIP, HINT, IntAct; PMID 20498094, 21636898, 21743476, 21812398, 24251097, 25408271, 26446621, 26573481, 26607036, 26694698, 26779285, 26837048, 27016736, 27181506, 27358293, 27419055, 28139742, 28374988, 28408607, 28534629, 29146919, 29269420, 29643506, 30053102, 30287617, 30392928, 30718488, 30733384, 31127102, 31142837, 31478581, 31588924, 31711756, 31722422, 31848352, 32327602, 32912999, 32958761, 33051594, 33141820, 33238161, 33463726, 33574035, 33580188, 33590100, 33961781, 34321665, 34354236, 34919819, 35754730, 35981082, 36435862, 36714865, 36801613, 37058572, 37120012, 37407816, 37460559, 37718728, 37757444, 37981206, 38191828, 38242129, 38509361]; H2bc4; H2bc6; H2bc8 [HINT, Wang; PMID 24526689, 35271311, 37327775, 38267599]; H2bc7; H2bc11; H2bc13; H2bc15 [DIP, HINT, IntAct; PMID 20498094, 21636898, 21743476, 21812398, 24251097, 25408271, 26446621, 26573481, 26607036, 26694698, 26779285, 26837048, 27016736, 27181506, 27358293, 27419055, 28139742, 28374988, 28408607, 28534629, 29146919, 29269420, 29643506, 30053102, 30287617, 30392928, 30718488, 30733384, 31127102, 31142837, 31478581, 31588924, 31711756, 31722422, 31848352, 32327602, 32912999, 32958761, 33051594, 33141820, 33238161, 33463726, 33574035, 33580188, 33590100, 33961781, 34321665, 34354236, 34919819, 35754730, 35981082, 36435862, 36714865, 36801613, 37058572, 37120012, 37407816, 37460559, 37718728, 37757444, 37981206, 38191828, 38242129, 38509361]; H3c1; H3c8; H3c10; H3c11 [HINT, Wang; PMID 32911482]; H3c2; H3c3; H3c4; H3c6; H3c7; H3c13; H3c14; H3c15 [HINT, Wang; PMID 32911482]; H4c1; H4c2; H4c3; H4c4; H4c6; H4c8; H4c9; H4c11; H4c12; Hist1h4m; H4c14; H4c16 [HINT, IntAct, SPIKE, Wang; PMID 14578449, 15951514, 20000738, 20224553, 20498094, 21636898, 21743476, 21812398, 22467210, 24251097, 24699735, 25408271, 26188507, 26446621, 26573481, 26607036, 26694698, 26779285, 26837048, 27016736, 27358293, 27419055, 28139742, 28374988, 28408607, 28534629, 29146919, 29269420, 29643506, 30053102, 30287617, 30392928, 30718488, 30733384, 31127102, 31142837, 31478581, 31588924, 31711756, 31722422, 31848352, 31886770, 32327602, 32350470, 32374876, 32911482, 32912999, 32958761, 33051594, 33141820, 33238161, 33432055, 33463726, 33574035, 33580188, 33590100, 33961781, 34321665, 34354236, 34919819, 35581345, 35739357, 35754730, 35981082, 36104563, 36435862, 36714865, 37120012, 37327775, 37407816, 37460559, 37633270, 37718728, 37757444, 37981206, 38052811, 38177667, 38191828, 38242129, 38267599, 38495982, 38509361, 38598631, 8598932, 30021884]; Hmga1 [HINT, IntAct; PMID 33961781, 35271311, 30021884]; Kat2b [BioGRID, HINT; PMID 12813456, 10891493, 11830591]; Kat5 [BioGRID, HINT; PMID 23777805, 18406329, 20224553]; Lmna [HINT, IntAct, Lit-BM-17, SPIKE; PMID 20000738, 23658700]; Mysm1 [HINT, InnateDB; PMID 17707232, 21245042]; Nap1l4 [HINT, HPRD; PMID 33961781, 9325046]; Parp1 [HINT, IntAct, SPIKE; PMID 16377563, 18406329, 20000738, 20085707, 33961781, 27728808]; Paxip1 [HINT, Lit-BM-17; PMID 22064073]; Prmt5 [HINT, SPIKE; PMID 30082494, 35046516, 35149174, 15670829]; Rps10 [HINT, SPIKE; PMID 20000738, 33961781]; Supt16 [HINT, HPRD; PMID 18206970, 33961781]; Supt5h [HPRD, SPIKE; PMID 16169070, 17145710]; Tcl1a [HPRD, SPIKE; PMID 16189514]; Tfap2b [HPRD, SPIKE; PMID 16169070]; Ube2b [BioGRID, HINT; PMID 23339190, 20080676]
68. Binding partners, no direction known: Ube2h [HPRD, SPIKE; PMID 8543049, 16189514]; Ubr2 [BioGRID, HINT; PMID 22616001, 20080676]; Usp16 [BioGRID, HINT; PMID 17914355, 36197973, 21245042, 24013421]; Wrn [HPRD, IntAct, SPIKE; PMID 15733840, 20802463]